Hexose metabolism in Neokomagataea tanensis

Class: Carbohydrate metabolism. Proteins placed by automatic annotation (unreviewed entries).

Member: aldose 1-epimerase (EC 5.1.3.3). Genes: D5366_06360 (A0A4Y6VBQ6)
  alpha-D-glucose = beta-D-glucose [RHEA:10264]
